Heme biosynthesis in gamma proteobacterium SS-5

Genome GCA_009497875.2 (Gammaproteobacteria); 11 of 14 orthologous groups present.

- GlnS, Glutamyl-tRNA synthetase (COG0008; EC 6.1.1.17): D5125_00280 (QFY88040.1, 310 aa), D5125_15790 (QFY90803.1, 469 aa), D5125_15795 (QFY90804.1, 563 aa)
- HemA, Glutamyl-tRNA reductase (COG0373; EC 1.2.1.70): D5125_08570 (QFY89534.1, 421 aa)
- HemL, Glutamate-1-semialdehyde aminotransferase (COG0001; EC 5.4.3.8): D5125_03910 (QFY88693.1, 438 aa), D5125_06330 (QFY89125.1, 426 aa), D5125_15240 (QFY90711.1, 3251 aa)
- HemB, Delta-aminolevulinic acid dehydratase (porphobilinogen synthase) (COG0113; EC 4.2.1.24): D5125_10670 (QFY89917.1, 335 aa)
- HemC, Porphobilinogen deaminase (COG0181; EC 2.5.1.61): D5125_05750 (QFY89020.1, 309 aa)
- HemD, Uroporphyrinogen-III synthase (COG1587; EC 4.2.1.75): D5125_05745 (QFY89019.1, 246 aa)
- HemE, Uroporphyrinogen-III decarboxylase (COG0407; EC 4.1.1.37): D5125_06770 (QFY89207.1, 355 aa)
- HemN, Coproporphyrinogen III oxidase, SAM-dependent (COG0635; EC 1.3.98.3): D5125_13625 (QFY90437.1, 388 aa), D5125_13880 (QFY90483.1, 460 aa)
- HemJ, Protoporphyrinogen oxidase HemJ (COG1981; EC 1.3.99.-): D5125_01055 (QFY88175.1, 138 aa)
- HemH, Protoheme ferro-lyase (ferrochelatase) (COG0276; EC 4.99.1.1): D5125_10955 (QFY89962.1, 330 aa)
- CysG2, Siroheme synthase (precorrin-2 oxidase/ferrochelatase domain) (COG1648; EC 1.3.1.76): D5125_13395 (QFY90396.1, 483 aa)
Not found in this genome: HemF (COG0408), FldA (COG0716), HemY (COG1232)
